D-glycero-D-manno-heptose 7-phosphate biosynthesis in Beggiatoa leptomitoformis

Class: Carbohydrate biosynthesis. Proteins placed by automatic annotation (unreviewed entries).

Sub-pathway: D-glycero-alpha-D-manno-heptose 7-phosphate and D-glycero-beta-D-manno-heptose 7-phosphate from sedoheptulose 7-phosphate
Step 1 of 1: D-sedoheptulose-7-phosphate isomerase (EC 5.3.1.28). Genes: gmhA (BLE401_12065, A0A2N9YFT5)
  2 D-sedoheptulose 7-phosphate = D-glycero-alpha-D-manno-heptose 7-phosphate + D-glycero-beta-D-manno-heptose 7-phosphate [RHEA:27489]
